# Biotin metabolism - Ruoffia tabacinasalis
KEGG pathway rtf00780
Organism: Ruoffia tabacinasalis (Prokaryotes > Bacteria > Bacilli > Ruoffia)
Genes are placed on KEGG's reference pathway by orthology. The organism may not use every step.
Only part of this genome's gene assignments is listed here.
Class: Metabolism > Metabolism of cofactors and vitamins

Pimeloyl-ACP biosynthesis, BioC-BioH pathway, malonyl-ACP => pimeloyl-ACP (module M00572, partly present)
1) Malonyl-[acyl-carrier protein] => Malonyl-[acp] methyl ester. Reaction R09543.
2) Malonyl-[acp] methyl ester => 3-Ketoglutaryl-[acp] methyl ester. Malonyl-[acp] methyl ester + Malonyl-[acyl-carrier protein] <=> 3-Ketoglutaryl-[acp] methyl ester + CO2 + Acyl-carrier protein (R10115, EC 2.3.1.179). Catalysed by 3-oxoacyl-[acyl-carrier-protein] synthase II: fabF (VQP54_11630).
3) 3-Ketoglutaryl-[acp] methyl ester => 3-Hydroxyglutaryl-[acp] methyl ester. 3-Ketoglutaryl-[acp] methyl ester + NADPH + H+ <=> 3-Hydroxyglutaryl-[acp] methyl ester + NADP+ (R10116, EC 1.1.1.100). Catalysed by 3-oxoacyl-[acyl-carrier protein] reductase: fabG (VQP54_11625).
4) 3-Hydroxyglutaryl-[acp] methyl ester => Enoylglutaryl-[acp] methyl ester. 3-Hydroxyglutaryl-[acp] methyl ester <=> Enoylglutaryl-[acp] methyl ester + H2O (R10117, EC 4.2.1.59). Catalysed by 3-hydroxyacyl-[acyl-carrier-protein] dehydratase: fabZ (VQP54_11640).
5) Enoylglutaryl-[acp] methyl ester => Glutaryl-[acp] methyl ester. Reaction R10118.
6) Glutaryl-[acp] methyl ester => 3-Ketopimeloyl-[acp] methyl ester. Glutaryl-[acp] methyl ester + Malonyl-[acyl-carrier protein] <=> 3-Ketopimeloyl-[acp] methyl ester + CO2 + Acyl-carrier protein (R10119, EC 2.3.1.179). Catalysed by 3-oxoacyl-[acyl-carrier-protein] synthase II: fabF.
7) 3-Ketopimeloyl-[acp] methyl ester => 3-Hydroxypimeloyl-[acp] methyl ester. 3-Ketopimeloyl-[acp] methyl ester + NADPH + H+ <=> 3-Hydroxypimeloyl-[acp] methyl ester + NADP+ (R10120, EC 1.1.1.100). Catalysed by 3-oxoacyl-[acyl-carrier protein] reductase: fabG.
8) 3-Hydroxypimeloyl-[acp] methyl ester => Enoylpimeloyl-[acp] methyl ester. 3-Hydroxypimeloyl-[acp] methyl ester <=> Enoylpimeloyl-[acp] methyl ester + H2O (R10121, EC 4.2.1.59). Catalysed by 3-hydroxyacyl-[acyl-carrier-protein] dehydratase: fabZ.
9) Enoylpimeloyl-[acp] methyl ester => Pimeloyl-[acyl-carrier protein] methyl ester. Reaction R10122.
10) Pimeloyl-[acyl-carrier protein] methyl ester => Pimeloyl-[acyl-carrier protein]. Reaction R09725.
